Sulfur Metabolism (Ethanesulfonate) (SMP0440770)

Organism: Escherichia coli HS
Category: Metabolite Pathway / Metabolic

Description
The sulfur metabolism pathway starts in three possible ways. The first is the uptake of sulfate through an active transport reaction via a sulfate transport system containing an ATP-binding protein which hydrolyses ATP. Sulfate is converted by the sulfate adenylyltransferase enzymatic complex to adenosine phosphosulfate through the addition of adenine from a molecule of ATP, along with one phosphate group. Adenosine phosphosulfate is further converted to phoaphoadenosine phosphosulfate through an ATP hydrolysis and dehydrogenation reaction by the adenylyl-sulfate kinase. Phoaphoadenosine phosphosulfate is finally dehydrogenated and converted to sulfite by phosphoadenosine phosphosulfate reductase. This reaction requires magnesium, and adenosine 3',5'-diphosphate is the bi-product. A thioredoxin is also oxidized. Sulfite can also be produced from the dehydrogenation of cyanide along with the conversion of thiosulfate to thiocyanate by the thiosulfate sulfurtransferase enzymatic complex. Sulfite next undergoes a series of reactions that lead to the production of pyruvic acid, which is a precursor for pathways such as gluconeogenesis. The first reaction in this series is the conversion of sulfite to hydrogen sulfide through hygrogenation and the deoxygenation of sulfite to form a water molecule. The reaction is catalyzed by the sulfite reductase [NADPH] flavoprotein alpha and beta components. Siroheme, 4Fe-4S, flavin mononucleotide, and FAD function as cofactors or prosthetic groups. Hydrogen sulfide next undergoes dehydrogenation in a reversible reaction to form L-Cysteine and acetic acid, via the cysteine synthase complex and the coenzyme pyridoxal 5'-phosphate. L-Cysteine is dehydrogenated and converted to 2-aminoacrylic acid (a bronsted acid) and hydrogen sulfide(which may be reused) by a larger enzymatic complex composed of cysteine synthase A/B, protein malY, cystathionine-β-lyase, and tryptophanase, along with the coenzyme pyridoxal 5'-phosphate. 2-aminoacrylic acid isomerizes to 2-iminopropanoate, which along with a water molecule and a hydrogen ion is lastly converted to pyruvic acid and ammonium in a spontaneous fashion. The second possible initial starting point for sulfur metabolism is the import of taurine(an alternate sulfur source) into the cytoplasm via the taurine ABC transporter complex. Taurine, oxoglutaric acid, and oxygen are converted to sulfite by the alpha-ketoglutarate-dependent taurine dioxygenase. Carbon dioxide, succinic acid, and aminoacetaldehyde are bi-products of this reaction. Sulfite next enters pyruvic acid synthesis as already described. The third variant of sulfur metabolism starts with the import of an alkyl sulfate, in this case 1-butanesulfonate, into the cytoplasm via an aliphatic sulfonate ABC transporter complex which hydrolyses ATP. 1-butanesulfonate is dehydrogenated and along with oxygen is converted to sulfite and betaine aldehyde by the FMNH2-dependent alkanesulfonate monooxygenase enzyme. Water and flavin mononucleotide(which is used in a subsequent reaction as a prosthetic group) are also produced. Sulfite is next converted to pyruvic acid by the process already described.

Reactions among these elements
1. Adenosine triphosphate + Adenosine phosphosulfate => Adenosine diphosphate + Phosphoadenosine phosphosulfate; catalyst: Adenylyl-sulfate kinase
2. 2-Aminoacrylic acid => 2-iminopropanoate
3. 2-iminopropanoate + Water + Hydrogen Ion => Ammonium + Pyruvic acid
4. L-Cysteine => Hydrogen Ion + Hydrogen sulfide + 2-Aminoacrylic acid; catalyst: cysteine synthase B
5. Hydrogen sulfide + O-Acetylserine <=> L-Cysteine + Acetic acid + Hydrogen Ion; catalyst: cysteine synthase B

Proteins
Taurine-binding periplasmic protein; Taurine transport system permease protein tauC; Taurine import ATP-binding protein TauB; Sulfate adenylyltransferase subunit 2; Sulfate adenylyltransferase subunit 1; Adenylyl-sulfate kinase; Thiosulfate sulfurtransferase glpE; Thiosulfate sulfurtransferase PspE; 3-mercaptopyruvate sulfurtransferase; Membrane protein; Sulfite reductase [NADPH] flavoprotein alpha-component; Sulfite reductase [NADPH] hemoprotein beta-component; Protein malY; Cystathionine beta-lyase metC; Cysteine synthase B; Cysteine synthase A; Tryptophanase; 3'(2'),5'-bisphosphate nucleotidase cysQ; Phosphoadenosine phosphosulfate reductase; Alpha-ketoglutarate-dependent taurine dioxygenase; Alkanesulfonate monooxygenase; Sulfate-binding protein; Sulfate transport system permease protein cysW; Sulfate transport system permease protein cysT; Sulfate/thiosulfate import ATP-binding protein cysA; Putative aliphatic sulfonates-binding protein; Putative aliphatic sulfonates transport permease protein ssuC; Aliphatic sulfonates import ATP-binding protein SsuB; Pyruvate dehydrogenase

Genes in the diagram
tauA, tauC, tauB, cysD, cysN, cysC, glpE, pspE, sseA, MC68_22685, cysJ, cysI, malY, metC, cysM, cysK, tnaA, cysQ, cysH, tauD, ssuD, sbp, cysW, cysU, cysA, ssuA, ssuC, ssuB

Compounds and other labels in the diagram
2-Aminoacrylic acid; 2-iminopropanoate; Acetic acid; Adenosine 3',5'-diphosphate; Adenosine diphosphate; Adenosine phosphosulfate; Adenosine triphosphate; Aminoacetaldehyde; Ammonium; Carbon dioxide; Cyanide;  ethanesulfonate; Flavin Mononucleotide; FMNH2; Hydrogen Ion; Hydrogen sulfide; L-Cysteine; Magnesium; NADP; NADPH; O-Acetylserine; oxidized thioredoxin ; Oxoglutaric acid; Oxygen; Phosphate; Phosphoadenosine phosphosulfate; Pyridoxal 5'-phosphate; Pyrophosphate; Pyruvic acid; reduced thioredoxin; Succinic acid; Sulfate; Sulfite; Taurine; Thiocyanate; Thiosulfate; Water; Betaine aldehyde

References
PMID 2185135, PMID 1316900, PMID 9278503, PMID 16738553, PMID 1332767, PMID 8955387, PMID 3045764, PMID 1712397, PMID 9097039, PMID 14672665, PMID 7982894, PMID 9205837